Regulon: Pbr017259.1 targets
Species: Pyrus bretschneideri
Database: PlantRegMap
Method: promoter motif matches that lie in conserved elements or pass the FunTFBS conservation filter

Targets with a motif in a conserved element (11):
Pbr029884.1, Pbr042670.1, Pbr007649.1, Pbr012218.1, Pbr019663.1, Pbr010273.1, Pbr002540.1, Pbr028717.1, Pbr010256.1, Pbr000369.1, Pbr041315.1
